One subsystem of AGORA2 Roseburia intestinalis ERR2230070, a genome-scale metabolic model of Roseburia intestinalis ERR2230070, version 2.01: 5 reactions and 19 genes.

1. b-galactosidase, EC 3.2.1.23
   Water + Lactose => D-Galactose + D-glucose  (cytosol)
   Genes: ERR2230070.contigs.RAST.CDS.1955 or ERR2230070.contigs.RAST.CDS.257 or ERR2230070.contigs.RAST.CDS.1816 or ERR2230070.contigs.RAST.CDS.1824 or ERR2230070.contigs.RAST.CDS.1122 or ERR2230070.contigs.RAST.CDS.2998 or ERR2230070.contigs.RAST.CDS.1825 or ERR2230070.contigs.RAST.CDS.256 or ERR2230070.contigs.RAST.CDS.2332 or ERR2230070.contigs.RAST.CDS.998 or ERR2230070.contigs.RAST.CDS.2595 or ERR2230070.contigs.RAST.CDS.2604 or ERR2230070.contigs.RAST.CDS.2311
   MetaNetX MNXR93705

2. Galactokinase, EC 2.7.1.6
   ATP + D-Galactose => ADP + D-galactopyranose 1-phosphate + proton  (cytosol)
   Genes: ERR2230070.contigs.RAST.CDS.2335
   MetaNetX MNXR32659

3. Galactose-1-Phosphate Uridylyltransferase, EC 2.7.7.10, 2.7.7.64
   D-galactopyranose 1-phosphate + proton + UTP <=> Diphosphate + UDP-D-galactose(2-)  (cytosol)
   Genes: ERR2230070.contigs.RAST.CDS.2336
   Rhea 14212; KEGG R00502; MetaNetX MNXR100014

4. UDPglucose 4-Epimerase, EC 5.1.3.2
   UDPglucose <=> UDP-D-galactose(2-)  (cytosol)
   Genes: ERR2230070.contigs.RAST.CDS.3180 or ERR2230070.contigs.RAST.CDS.3933 or ERR2230070.contigs.RAST.CDS.220 or ERR2230070.contigs.RAST.CDS.3526
   KEGG R00291; MetaNetX MNXR105057

5. UDPglucose-Hexose-1-Phosphate Uridylyltransferase, EC 2.7.7.12
   D-galactopyranose 1-phosphate + UDPglucose <=> D-Glucose 1-phosphate + UDP-D-galactose(2-)  (cytosol)
   KEGG R00955; MetaNetX MNXR105090

Genes: ERR2230070.contigs.RAST.CDS.2335, ERR2230070.contigs.RAST.CDS.2336, ERR2230070.contigs.RAST.CDS.1955, ERR2230070.contigs.RAST.CDS.257, ERR2230070.contigs.RAST.CDS.1816, ERR2230070.contigs.RAST.CDS.1824, ERR2230070.contigs.RAST.CDS.1122, ERR2230070.contigs.RAST.CDS.2998, ERR2230070.contigs.RAST.CDS.1825, ERR2230070.contigs.RAST.CDS.256, ERR2230070.contigs.RAST.CDS.2332, ERR2230070.contigs.RAST.CDS.998, ERR2230070.contigs.RAST.CDS.2595, ERR2230070.contigs.RAST.CDS.2604, ERR2230070.contigs.RAST.CDS.2311, ERR2230070.contigs.RAST.CDS.3180, ERR2230070.contigs.RAST.CDS.3933, ERR2230070.contigs.RAST.CDS.220, ERR2230070.contigs.RAST.CDS.3526

Subsystem: Galactose metabolism